AGORA2 Bacteroides faecis ERR1204043: Tyrosine metabolism
Organism: Bacteroides faecis ERR1204043
3 reactions and 7 genes.

reaction | equation | compartment | EC | gene rule | PMID
prephenate dehydrogenase | NAD+ + Prephenate => 3-(4-hydroxyphenyl)pyruvate + CO2 + NADH | cytosol | 1.3.1.12 | ERR1204043.contigs.RAST.CDS.4870 | -
Tyrosine Transaminase | 2-Oxoglutarate + L-tyrosine <=> 3-(4-hydroxyphenyl)pyruvate + L-glutamate | cytosol | 2.6.1.1, 2.6.1.5, 2.6.1.57, 2.6.1.9 | (ERR1204043.contigs.RAST.CDS.1966 or ERR1204043.contigs.RAST.CDS.971 or ERR1204043.contigs.RAST.CDS.998 or ERR1204043.contigs.RAST.CDS.2089 or ERR1204043.contigs.RAST.CDS.4872) or ERR1204043.contigs.RAST.CDS.4872 or (unknown gene and ERR1204043.contigs.RAST.CDS.4063) | -
PrephenateNADP+ oxidoreductase(decarboxylating) | NADP+ + Prephenate => 3-(4-hydroxyphenyl)pyruvate + CO2 + NADPH | cytosol | 1.3.1.13 | ERR1204043.contigs.RAST.CDS.4870 | -